Organism: Mus musculus (translated from human by orthology)
Evidence: text mining, prediction, high-throughput screens or automatic expansion of pathway diagrams; not curated as such by hand

Text-mined or predicted regulation:
Cdk2 (Cyclin-dependent kinase 2) acts on [this gene product] [NetworKIN; PMID 17570479]
Gsk3b (Glycogen synthase kinase-3 beta) acts on [this gene product] [NetworKIN; PMID 17570479]
Mapk8 acts on [this gene product] [NetworKIN; PMID 17570479]
Transcription factors without a cited paper, each regulates transcription of [this gene product]: Arid3a, Rela, Rxra [ARACNe-GTEx, ReMap, DoRothEA confidence C]; Atf3, Atf4, Bcl11a, Bcl6, Bhlhe22, Bhlhe40, Creb1, Creb3, Crem, E2f5, E2f6, Elf1, Etv1, Etv4, Foxp2, Hinfp, Hmgn3, Irf2, Irf9, Kdm5b, Klf1, Klf13, Maf, Maz, Mxi1, Mynn, Neurod1, Nr1h2, Nr2f1, Nr2f2, Pax5, Rara, Relb, Smad1, Smad5, Srebf2, Tbp, Tcf12, Tcf3, Tfap4, Thap1, Yy1, Zeb1, Zhx1, Zkscan1, Znf207 [ReMap, DoRothEA confidence D]; Cebpa, Ctcf, Esr1, Foxa1, Hnf4a, Mitf, Tfap2c, Tp53 [PAZAR, DoRothEA confidence D]; Ebf1, Nrf1 [ENCODE-proximal, ReMap, DoRothEA confidence D]; Egr1, Ets1 [PAZAR, ReMap, DoRothEA confidence B]; Fos [HOCOMOCO, PAZAR, DoRothEA confidence C]; Hsf1 [ARACNe-GTEx, HOCOMOCO, JASPAR, ReMap, DoRothEA confidence B]; Klf5, Nfyb, Tcf7l2 [HOCOMOCO, JASPAR, ReMap, DoRothEA confidence C]; Nfkb1 [ENCODE-proximal, JASPAR, ReMap, DoRothEA confidence C]; Nfkb2, Sp1, Srebf1 [JASPAR, ReMap, DoRothEA confidence C]; Nfya, Rbpj, Rfx5, Snai2 [HOCOMOCO, ReMap, DoRothEA confidence C]; Stat1 [ARACNe-GTEx, PAZAR, DoRothEA confidence D]; Zbtb7a [ENCODE-proximal, HOCOMOCO, ReMap, DoRothEA confidence C]
Phosphorylation at Thr244 by Cdk2 [KEA; PMID 17570479]
Phosphorylation at Thr249 by Cdk2 [KEA; PMID 17570479]; Gsk3b [KEA; PMID 17570479]
Phosphorylation at Thr379 by Mapk8 [KEA; PMID 17570479]

Target: Mknk2
Identifier: Q8CDB0
Protein name: MAP kinase-interacting serine/threonine-protein kinase 2